Organism: Minwuia thermotolerans. Proteins placed by automatic annotation (unreviewed entries).

Sub-pathway: L-seryl-tRNA(Sec) from L-serine and tRNA(Sec)
Step 1 of 1: serine--tRNA ligase (EC 6.1.1.11). Genes: serS (CVT23_09975, A0A2M9G2X2)
  tRNA(Sec) + L-serine + ATP = L-seryl-tRNA(Sec) + AMP + diphosphate + H(+) [RHEA:42580]
  tRNA(Ser) + L-serine + ATP = L-seryl-tRNA(Ser) + AMP + diphosphate + H(+) [RHEA:12292]

Pathway: selenocysteinyl-tRNA(Sec) biosynthesis (aminoacyl-trna biosynthesis) in Minwuia thermotolerans.
